Organism: Trifolium pratense
Source: MapMan bin assignment (PLAZA 5.0)

Genes assigned to this bin (1):
- TPR.G16446

MapMan bin: Protein biosynthesis > ribosome biogenesis > small ribosomal subunit (SSU) > SSU proteome > component RPS8
Identifier: 17.1.3.1.9
Parent bin: Protein biosynthesis > ribosome biogenesis > small ribosomal subunit (SSU) > SSU proteome
